# Protein homeostasis > ubiquitin-proteasome system > N-degron pathways > Pro/N-degron pathway > GID ubiquitination complex > ubiquitin ligase component GID2

Organism: Allium sativum
Source: MapMan bin assignment (PLAZA 5.0)

Genes assigned to this bin (1):
- Asa8G05889

Identifier: 19.2.1.3.1.2
Parent bin: Protein homeostasis > ubiquitin-proteasome system > N-degron pathways > Pro/N-degron pathway > GID ubiquitination complex
